Pathway: Non-homologous end-joining - Aurantiacibacter atlanticus
KEGG pathway ery03450
Organism: Aurantiacibacter atlanticus (Prokaryotes > Bacteria > Alphaproteobacteria > Aurantiacibacter)
Genes are placed on KEGG's reference pathway by orthology. The organism may not use every step.
Class: Genetic Information Processing > Replication and repair

Nonhomologous end joining (NHEJ) eliminates DNA double-strand breaks (DSBs) by direct ligation. NHEJ involves binding of the KU heterodimer to double-stranded DNA ends, recruitment of DNA-PKcs (MRX complex in yeast), processing of ends, and recruitment of the DNA ligase IV (LIG4)-XRCC4 complex, which brings about ligation. A recent study shows that bacteria accomplish NHEJ using just two proteins (Ku and DNA ligase), whereas eukaryotes require many factors. NHEJ repairs DSBs at all stages of the cell cycle, bringing about the ligation of two DNA DSBs without the need for sequence homology, and so is error-prone.

Genes:
CP97_13085: hypothetical protein [K10979]
CP97_14925: hypothetical protein [K10979]
CP97_13080: hypothetical protein [K01971; EC 6.5.1.1]
CP97_14928: hypothetical protein [K01971; EC 6.5.1.1]
